Organism: Leersia perrieri

Inferred computationally, by protein orthology, from the curated rice pathway; names of forms and residue numbers follow that pathway's proteins.

Steps (the source gives no order):

(1) leucopelargonidin+alpha-ketoglutarate+O2->pelargonidin+succinate+CO2+H2O
Inputs: leucopelargonidin + 2OG + O2
Outputs: pelargonidin + SUCCA + CO2 + H2O
Location: cytosol
Where:
  leucopelargonidin = cis-3,4-leucopelargonidin
  2OG = 2-oxoglutarate(2-)
  pelargonidin = pelargonidin chloride
  SUCCA = succinate(2-)

(2) Leucocyanidin oxygenase
Inputs: leucocyanidin + 2OG + O2
Outputs: cyanidin + SUCCA + CO2 + H2O
Location: cytosol
Catalysed by: LPERR01G14160, 2-oxoglutarate-dependent dioxygenase activity (EC 1.14.11)
Where:
  cyanidin = cyanidin cation

Members (1): LPERR01G14160

Name of the pathway: Anthocyanin biosynthesis (pelargonidin 3-O-glucoside, cyanidin 3-O-glucoside)
Plant Reactome R-LPE-1119440; GO: anthocyanin-containing compound biosynthetic process (GO:0009718)

Part of: Secondary metabolism